Steroid biosynthesis - Crocosphaera watsonii
KEGG pathway cwa00100
Organism: Crocosphaera watsonii (Prokaryotes > Bacteria > Cyanobacteriota > Crocosphaera)
The steps and any description are KEGG's general ones. This genome's genes are matched to them by orthology.
Class: Metabolism > Lipid metabolism

[Reactions]
  trans,trans-Farnesyl diphosphate => Presqualene diphosphate. 2 trans,trans-Farnesyl diphosphate <=> Diphosphate + Presqualene diphosphate (R00702, EC 2.5.1.21). Catalysed by farnesyl-diphosphate farnesyltransferase: CwatDRAFT_2696.
  Presqualene diphosphate => Squalene. Presqualene diphosphate + NADPH + H+ <=> Diphosphate + Squalene + NADP+ (R02872, EC 2.5.1.21). Catalysed by farnesyl-diphosphate farnesyltransferase: CwatDRAFT_2696.
